One subsystem of Gut microbiome atlas model msp_0799, a genome-scale metabolic model of unclassified Bacteroides (metagenomic species pangenome msp_0799): 8 reactions.
The model file names no subsystems; reactions are grouped by the subsystem or pathway that their identifiers have in BiGG, VMH, KEGG or MetaCyc, so a group may be only a fragment of its pathway.

reaction | equation | compartment | EC | gene rule | PMID
Taurocholate amidohydrolase | H2O + Taurocholate ⇌ Taurine + Cholate | cytosol | 3.5.1.24 | - | -
chenodeoxycholoyltaurine amidohydrolase | H2O + Taurochenodeoxycholate ⇌ Taurine + Chenodiol | cytosol | 3.5.1.24, 3.5.1.74 | - | -
Glycochenodeoxycholate amidohydrolase | H2O + Glycochenodeoxycholate ⇌ Glycine + Chenodiol | cytosol | 3.5.1.24 | - | -
Glycocholate amidohydrolase | H2O + Glycocholate ⇌ Glycine + Cholate | cytosol | 3.5.1.24 | - | -
3alpha,7alpha-Dihydroxy-5beta-cholestane:NAD+ oxidoreductase | NADH + H+ + 7alpha-Hydroxy-5beta-cholestan-3-one → NAD + 5beta-Cholestane-3alpha,7alpha-diol | cytosol | 1.1.1.50, 1.1.1.53 | - | -
3alpha,7alpha-Dihydroxy-5beta-cholestane:NADP+ oxidoreductase | NADPH + H+ + 7alpha-Hydroxy-5beta-cholestan-3-one → NADP + 5beta-Cholestane-3alpha,7alpha-diol | cytosol | 1.1.1.50, 1.1.1.53 | - | -
3alpha,7alpha,12alpha-Trihydroxy-5beta-cholestane:NAD+ | NADH + H+ + 7alpha,12alpha-Dihydroxy-5beta-cholestan-3-one → NAD + 3alpha,7alpha,12alpha-Trihydroxycoprostane | cytosol | 1.1.1.50, 1.1.1.53 | - | -
3alpha,7alpha,12alpha-Trihydroxy-5beta-cholestane:NADP+ | NADPH + H+ + 7alpha,12alpha-Dihydroxy-5beta-cholestan-3-one → NADP + 3alpha,7alpha,12alpha-Trihydroxycoprostane | cytosol | 1.1.1.50, 1.1.1.53 | - | -

Subsystem: Primary bile acid biosynthesis